Glycolysis/gluconeogenesis in Coprococcus comes ERR1022290
Subsystem of AGORA2 Coprococcus comes ERR1022290, a genome-scale metabolic model of Coprococcus comes ERR1022290, version 2.01. It holds 27 reactions and 32 genes.

- Ethanol + NAD+ ⇌ Acetaldehyde + H+ + NADH in the cytosol. alcohol dehydrogenase (ethanol) (EC 1.1.1.1, 1.1.1.71), encoded by ERR1022290.contigs.RAST.CDS.2666 or ERR1022290.contigs.RAST.CDS.1309. Rhea 25293; KEGG R00754; MetaNetX MNXR95725.
- Acetaldehyde + H2O + NAD+ → Acetate + 2 H+ + NADH in the cytosol. Aldehyde Dehydrogenase (Acetaldehyde, NAD) (EC 1.2.1.3, 1.2.1.5), encoded by ERR1022290.contigs.RAST.CDS.2298. Rhea 25297; KEGG R00710; MetaNetX MNXR95749.
- Acetate + ATP + CoA → Acetyl-CoA + AMP + Diphosphate in the cytosol. Acetyl Coenzyme A Synthetase (EC 6.2.1.1), no gene assigned. Rhea 23179; KEGG R00235; MetaNetX MNXR95413.
- D-Glycerate 2-phosphate ⇌ H2O + Phosphoenolpyruvate in the cytosol. Enolase (EC 4.2.1.11), encoded by ERR1022290.contigs.RAST.CDS.3185. Rhea 10167; KEGG R00658; MetaNetX MNXR97932.
- ADP + H+ + Phosphoenolpyruvate → ATP + Pyruvate in the cytosol. Pyruvate Kinase (EC 2.7.1.40), encoded by ERR1022290.contigs.RAST.CDS.1684 or ERR1022290.contigs.RAST.CDS.448. Rhea 18160; KEGG R00200; MetaNetX MNXR103371.
- L-lactate + NAD+ ⇌ H+ + NADH + Pyruvate in the cytosol. L-Lactate Dehydrogenase (EC 1.1.1.27), encoded by ERR1022290.contigs.RAST.CDS.100 or ERR1022290.contigs.RAST.CDS.2571. Rhea 23447; KEGG R00703; MetaNetX MNXR101040.
- ATP + phosphate + Pyruvate → AMP + H+ + Phosphoenolpyruvate + Diphosphate in the cytosol. Pyruvate,phosphate dikinase. (EC 2.7.9.1), encoded by ERR1022290.contigs.RAST.CDS.3008. MetaNetX MNXR4389.
- ATP + D-Fructose 1-phosphate → ADP + D-Fructose 1,6-bisphosphate + H+ in the cytosol. fructose-1-phosphate kinase (EC 2.7.1.56), encoded by ERR1022290.contigs.RAST.CDS.1257 and unknown gene. MetaNetX MNXR2301.
- D-Fructose 1,6-bisphosphate ⇌ Dihydroxyacetone phosphate + Glyceraldehyde 3-phosphate in the cytosol. Fructose-Bisphosphate Aldolase (EC 4.1.2.13), encoded by ERR1022290.contigs.RAST.CDS.1264 or ERR1022290.contigs.RAST.CDS.197. Rhea 14732; KEGG R01068; MetaNetX MNXR99459.
- Dihydroxyacetone phosphate ⇌ Glyceraldehyde 3-phosphate in the cytosol. Triose-Phosphate Isomerase (EC 5.3.1.1), encoded by ERR1022290.contigs.RAST.CDS.453. KEGG R01015; MetaNetX MNXR104918.
- Glyceraldehyde 3-phosphate + NAD+ + phosphate ⇌ 3-Phospho-D-glyceroyl phosphate + H+ + NADH in the cytosol. Glyceraldehyde-3-Phosphate Dehydrogenase (EC 1.2.1.12, 1.2.1.59), encoded by ERR1022290.contigs.RAST.CDS.455. Rhea 10303; KEGG R01061; MetaNetX MNXR100040.
- 3-Phospho-D-glycerate + ATP ⇌ 3-Phospho-D-glyceroyl phosphate + ADP in the cytosol. Phosphoglycerate Kinase (EC 2.7.2.3), encoded by ERR1022290.contigs.RAST.CDS.454. Rhea 14804; KEGG R01512; MetaNetX MNXR102538.
- D-Fructose 1,6-bisphosphate + H2O → D-Fructose 6-phosphate + phosphate in the cytosol. Fructose-Bisphosphatase (EC 3.1.3.11), encoded by ERR1022290.contigs.RAST.CDS.1995 or ERR1022290.contigs.RAST.CDS.496 or ERR1022290.contigs.RAST.CDS.1996. MetaNetX MNXR99465.
- beta-D-glucose 6-phosphate ⇌ D-Fructose 6-phosphate in the cytosol. beta-D-Glucose 6-phosphate ketol-isomerase (EC 5.3.1.9), encoded by ERR1022290.contigs.RAST.CDS.2587. MetaNetX MNXR82946.
- ATP + D-Fructose 6-phosphate → ADP + D-Fructose 1,6-bisphosphate + H+ in the cytosol. Phosphofructokinase (EC 2.7.1.11), encoded by ERR1022290.contigs.RAST.CDS.490 or ERR1022290.contigs.RAST.CDS.1231 or ERR1022290.contigs.RAST.CDS.3229. MetaNetX MNXR102507.
- D-Glucose 6-phosphate ⇌ D-Fructose 6-phosphate in the cytosol. Glucose-6-Phosphate Isomerase (EC 5.3.1.9), encoded by ERR1022290.contigs.RAST.CDS.2587. MetaNetX MNXR102535.
- beta D-glucose ⇌ D-glucose in the cytosol. aldose 1-epimerase (glucose), reversible (EC 5.1.3.3), encoded by ERR1022290.contigs.RAST.CDS.2507. MetaNetX MNXR93728.
- ATP + D-glucose → ADP + D-Glucose 6-phosphate + H+ in the cytosol. Hexokinase (D-Glucose:ATP) (EC 2.7.1.1, 2.7.1.2), encoded by ERR1022290.contigs.RAST.CDS.2015. Rhea 17828; KEGG R00299; MetaNetX MNXR100612.
- D-Glucose 6-phosphate ⇌ beta-D-glucose 6-phosphate in the cytosol. alpha-D-Glucose 6-phosphate ketol-isomerase (EC 5.3.1.9), encoded by ERR1022290.contigs.RAST.CDS.2587. MetaNetX MNXR69084.
- beta D-Glucose 1-phosphate ⇌ beta-D-glucose 6-phosphate in the cytosol. phosphoglucomutase (EC 5.4.2.2), encoded by ERR1022290.contigs.RAST.CDS.162. MetaNetX MNXR6562.
- D-Glucose 1-phosphate ⇌ D-Glucose 6-phosphate in the cytosol. Phosphoglucomutase (EC 5.4.2.2, 5.4.2.5, 5.4.2.8), no gene assigned. KEGG R08639; MetaNetX MNXR102548.
- ATP + D-Glucose 1-phosphate + H+ → ADP alpha-D-glucoside(2-) + Diphosphate in the cytosol. glucose-1-phosphate adenylyltransferase (EC 2.7.7.27), encoded by (ERR1022290.contigs.RAST.CDS.1132 or ERR1022290.contigs.RAST.CDS.2500 or ERR1022290.contigs.RAST.CDS.2501 or ERR1022290.contigs.RAST.CDS.1133) and unknown gene. MetaNetX MNXR33815.
- ATP + beta D-glucose → ADP + beta-D-glucose 6-phosphate + H+ in the cytosol. ATPD-glucose 6-phosphotransferase (EC 2.7.1.1), encoded by ERR1022290.contigs.RAST.CDS.2015. MetaNetX MNXR5673.
- dihydrolipoamide + NAD+ → H+ + lipoamide + NADH in the cytosol. pyruvate dehydrogenase (dihydrolipoamide dehydrogenase) (EC 1.8.1.4), encoded by ERR1022290.contigs.RAST.CDS.3015. MetaNetX MNXR55548.
- ATP + D-Tagatose 6-phosphate → ADP + H+ + D-Tagatose 1,6-biphosphate in the cytosol. Phosphofructokinase (EC 2.7.1.11), encoded by (ERR1022290.contigs.RAST.CDS.1257 and unknown gene) or (ERR1022290.contigs.RAST.CDS.490 or ERR1022290.contigs.RAST.CDS.1231 or ERR1022290.contigs.RAST.CDS.3229). MetaNetX MNXR4173.
- D-Glycerate 2-phosphate ⇌ 3-Phospho-D-glycerate in the cytosol. Phosphoglycerate Mutase (EC 5.4.2.1, 5.4.2.11, 5.4.2.12), encoded by ERR1022290.contigs.RAST.CDS.321 or ERR1022290.contigs.RAST.CDS.452. Rhea 15904; KEGG R01518; MetaNetX MNXR102547.
- D-Glyceraldehyde + H2O + NAD+ ⇌ D-glycerate + 2 H+ + NADH in the cytosol. D-Glyceraldehyde:NAD+ Oxidoreductase Ec:1.2.1.3, encoded by ERR1022290.contigs.RAST.CDS.2298. MetaNetX MNXR2740.